Organism: Streptomyces violaceoruber. Proteins placed by automatic annotation (unreviewed entries).

Member: 5-amino-6-(D-ribitylamino)uracil--L-tyrosine 4-hydroxyphenyl transferase (EC 2.5.1.147); 7,8-didemethyl-8-hydroxy-5-deazariboflavin synthase (EC 4.3.1.32). Genes: fbiC (B1H20_13635, A0A1V0UB49)
  5-amino-6-(D-ribitylamino)uracil + L-tyrosine + S-adenosyl-L-methionine = 5-amino-5-(4-hydroxybenzyl)-6-(D-ribitylimino)-5,6-dihydrouracil + 2-iminoacetate + 5'-deoxyadenosine + L-methionine + H(+) [RHEA:55200]
  5-amino-5-(4-hydroxybenzyl)-6-(D-ribitylimino)-5,6-dihydrouracil + S-adenosyl-L-methionine = 7,8-didemethyl-8-hydroxy-5-deazariboflavin + 5'-deoxyadenosine + L-methionine + NH4(+) + H(+) [RHEA:55204]

Pathway: coenzyme F0 biosynthesis (cofactor biosynthesis) in Streptomyces violaceoruber.
